# Bacterial secretion system - Ningiella algicola
KEGG pathway nix03070
Organism: Ningiella algicola (Prokaryotes > Bacteria > other Gammaproteobacteria > Ningiella)
Projected from a reference pathway through KEGG orthologs, so not all of it need apply to this organism.
Only part of this genome's gene assignments is listed here.
Class: Environmental Information Processing > Membrane transport

Genes
gspE (PN836_012300): general secretion pathway protein E [K02454; EC 7.4.2.8]
gspG (PN836_012310): general secretion pathway protein G [K02456]
gspG (PN836_012740): general secretion pathway protein G [K02456]
secG (PN836_005070): preprotein translocase subunit SecG [K03075]
